A KEGG organism pathway
Organism: Fictibacillus phosphorivorans (Prokaryotes > Bacteria > Bacilli > Fictibacillus)
Genes are placed on KEGG's reference pathway by orthology. The organism may not use every step.

## Reactions
Cephalosporin C => Deacetylcephalosporin C. Cephalosporin C + H2O <=> Deacetylcephalosporin C + Acetate (R03062, EC 3.1.1.41). Catalysed by cephalosporin-C deacetylase: ABE65_018530.
Penicillin => 6-Aminopenicillanate. Penicillin + H2O <=> Carboxylate + 6-Aminopenicillanate (R02170, EC 3.5.1.11). Catalysed by penicillin G amidase: ABE65_004320.
Penicillin => Penicilloic acid. Penicillin + H2O <=> Penicilloic acid (R06363, EC 3.5.2.6). Catalysed by beta-lactamase class A: ABE65_011985.

Name of this pathway: Penicillin and cephalosporin biosynthesis - Fictibacillus phosphorivorans
KEGG pathway fpn00311
Class: Metabolism > Biosynthesis of other secondary metabolites

Penicillins (Penams) and cephalosporins (cephems) are beta-lactam antibiotics containing 6-aminopenicillanate (6-APA) and 7-aminocephalosporanate (7-ACA) nuclei, respectively. 6-APA and 7-ACA are key intermediates for a variety of semisynthetic penicillin and cephalosporin derivatives. Penicillins are produced only by fungi, while cephalosporins (including cephamycins) are produced by fungi and bacteria. Both antibiotics are synthesized from L-2-aminoadipate, L-cysteine and L-valine through a common pathway. It starts with the condensation of these three amino acids by the non-ribosomal peptide synthetase to form the tripeptide delta-(L-2-aminoadipyl)-L-cysteinyl-D-valine (ACV). The linear ACV tripeptide is then converted to bicyclic isopenicillin N by isopenicillin N synthase, in which the beta-lactam ring is formed. Isopenicillin N is the branch point of penicillin and cephalosporin pathways.
